# Lipid metabolism > glycerolipid synthesis > phosphatidylserine > base-exchange pathway

Organism: Ostreococcus lucimarinus
Source: MapMan bin assignment (Mercator4 X4, Ensembl Plants 39)

Lipid metabolism > glycerolipid synthesis > phosphatidylserine > base-exchange pathway > base-exchange-type phosphatidylserine synthase (1):
OSTLU_3295

Identifier: 5.2.4.1
Parent bin: Lipid metabolism > glycerolipid synthesis > phosphatidylserine
Child terms with annotated genes: Lipid metabolism > glycerolipid synthesis > phosphatidylserine > base-exchange pathway > base-exchange-type phosphatidylserine synthase (1)
